Pathway: RNA polymerase - Oncorhynchus keta (chum salmon)
KEGG pathway oke03020
Organism: Oncorhynchus keta (chum salmon) (Eukaryotes > Animals > Fishes > other Teleostei)
The steps and any description are KEGG's general ones. This genome's genes are matched to them by orthology.
Class: Genetic Information Processing > Transcription

Genes
- polr1a (118363308): DNA-directed RNA polymerase I subunit RPA1 [K02999; EC 2.7.7.6]
- polr1h (118380467): DNA-directed RNA polymerase I subunit RPA12 [K03000]
- 118369528: DNA-directed RNA polymerase I subunit RPA2 [K03002; EC 2.7.7.6]
- 118375612: DNA-directed RNA polymerase I subunit RPA43 [K03004]
- 118368684: LOW QUALITY PROTEIN: DNA-directed RNA polymerase II subunit RPB1-like [K03006; EC 2.7.7.6]
- 118392703: LOW QUALITY PROTEIN: DNA-directed RNA polymerase II subunit RPB1 [K03006; EC 2.7.7.6]
- 118360279: DNA-directed RNA polymerases I, II, and III subunit RPABC5 isoform X1 [K03007]
- 118393984: DNA-directed RNA polymerases I, II, and III subunit RPABC5 [K03007]
- polr2j (118391097): DNA-directed RNA polymerase II subunit RPB11-a [K03008]
- 118374324: DNA-directed RNA polymerases I, II, and III subunit RPABC4 [K03009]
- 118375477: DNA-directed RNA polymerases I, II, and III subunit RPABC4 [K03009]
- 118363527: DNA-directed RNA polymerase II subunit RPB2-like [K03010; EC 2.7.7.6]
- 118378540: DNA-directed RNA polymerase II subunit RPB2 isoform X1 [K03010; EC 2.7.7.6]
- polr2c (118401339): DNA-directed RNA polymerase II subunit RPB3 isoform X1 [K03011]
- polr2d (118397370): DNA-directed RNA polymerase II subunit RPB4 [K03012]
- polr2eb (118373928): DNA-directed RNA polymerases I, II, and III subunit RPABC1 [K03013]
- 118365474: DNA-directed RNA polymerases I, II, and III subunit RPABC2 [K03014]
- 118384599: DNA-directed RNA polymerases I, II, and III subunit RPABC2 isoform X1 [K03014]
- polr2g (118379479): DNA-directed RNA polymerase II subunit RPB7 [K03015]
- 118381859: DNA-directed RNA polymerase II subunit RPB7 [K03015]
- polr2h (118374955): DNA-directed RNA polymerases I, II, and III subunit RPABC3 [K03016]
- polr2i (118398268): DNA-directed RNA polymerase II subunit RPB9 [K03017]
- polr3a (118383667): LOW QUALITY PROTEIN: DNA-directed RNA polymerase III subunit RPC1 [K03018; EC 2.7.7.6]
- 118365359: DNA-directed RNA polymerase III subunit RPC11 [K03019]
- polr3k (118384534): DNA-directed RNA polymerase III subunit RPC11 [K03019]
- polr1d (118379679): DNA-directed RNA polymerases I and III subunit RPAC2 [K03020]
- 118396033: DNA-directed RNA polymerase III subunit RPC2 isoform X1 [K03021; EC 2.7.7.6]
- 118378937: DNA-directed RNA polymerase III subunit RPC3 [K03023]
- polr3c (118383192): DNA-directed RNA polymerase III subunit RPC3 [K03023]
- polr3f (118389084): DNA-directed RNA polymerase III subunit RPC6 [K03025]
- polr1c (118400448): DNA-directed RNA polymerases I and III subunit RPAC1 [K03027]
- polr2m (118359552): DNA-directed RNA polymerase II subunit GRINL1A [K21987]
- crcp (118366042): DNA-directed RNA polymerase III subunit RPC9 [K25304]
- polr1g (118385352): DNA-directed RNA polymerase I subunit RPA34 [K25436]
- 118397186: DNA-directed RNA polymerase I subunit RPA34 [K25436]
